Tricarboxylic acid cycle in Ectothiorhodosinus mongolicus

Class: Carbohydrate metabolism. Proteins placed by automatic annotation (unreviewed entries).

Sub-pathway: isocitrate from oxaloacetate
Step 1 of 2: citrate synthase (unknown stereospecificity) (EC 2.3.3.16); citrate (Si)-synthase (EC 2.3.3.1). Genes: SAMN05216526_0093 (A0A1R3VQ07), SAMN05216526_1800 (A0A1R3W654)
  oxaloacetate + acetyl-CoA + H2O = citrate + CoA + H(+) [RHEA:16845]
Step 1 of 2: citrate synthase (unknown stereospecificity) (EC 2.3.3.16); citrate (Si)-synthase (EC 2.3.3.1); 2-methylcitrate synthase (EC 2.3.3.5). Genes: SAMN05216526_0443 (A0A1R3VN53)
  oxaloacetate + acetyl-CoA + H2O = citrate + CoA + H(+) [RHEA:16845]
  propanoyl-CoA + oxaloacetate + H2O = (2S,3S)-2-methylcitrate + CoA + H(+) [RHEA:23780]
Step 2 of 2: aconitate hydratase (EC 4.2.1.3). Genes: SAMN05216526_0219 (A0A1R3VMJ3)
  citrate = D-threo-isocitrate [RHEA:10336]
Step 2 of 2: aconitate hydratase (EC 4.2.1.3); 2-methylisocitrate dehydratase (EC 4.2.1.99). Genes: SAMN05216526_0220 (A0A1R3VMJ0)
  citrate = D-threo-isocitrate [RHEA:10336]
  (2S,3R)-3-hydroxybutane-1,2,3-tricarboxylate = 2-methyl-cis-aconitate + H2O [RHEA:17941]

Sub-pathway: succinate from succinyl-CoA (ligase route)
Step 1 of 1: succinate--CoA ligase (ADP-forming) (EC 6.2.1.5); succinate--CoA ligase (GDP-forming) (EC 6.2.1.4). Genes: sucD (SAMN05216526_0675, A0A1R3VPX1), sucC (SAMN05216526_0676, A0A1R3VTX6)
  succinate + ATP + CoA = succinyl-CoA + ADP + phosphate [RHEA:17661]
  GTP + succinate + CoA = succinyl-CoA + GDP + phosphate [RHEA:22120]

Sub-pathway: fumarate from succinate (eukaryal route)
Step 1 of 1: succinate dehydrogenase (EC 1.3.5.1). Genes: SAMN05216526_1906 (A0A1R3W898)
  a quinone + succinate = fumarate + a quinol [RHEA:40523]

Not placed at a step:
Other members. Genes: SAMN05216526_1907 (A0A1R3W7P4)
